Protein homeostasis > ubiquitin-proteasome system > ubiquitin-fold protein conjugation > ubiquitin conjugation (ubiquitylation) > ubiquitin-ligase E3 activities > HECT-type E3 ligase activities
Physcomitrium patens, MapMan bin assignment (MapMan store resource 542)

Identifier: 19.2.2.1.4.1
Parent bin: Protein homeostasis > ubiquitin-proteasome system > ubiquitin-fold protein conjugation > ubiquitin conjugation (ubiquitylation) > ubiquitin-ligase E3 activities
Child terms with annotated genes: Protein homeostasis > ubiquitin-proteasome system > ubiquitin-fold protein conjugation > ubiquitin conjugation (ubiquitylation) > ubiquitin-ligase E3 activities > HECT-type E3 ligase activities > monomeric E3 ubiquitin ligase (HECT) (13)

Protein homeostasis > ubiquitin-proteasome system > ubiquitin-fold protein conjugation > ubiquitin conjugation (ubiquitylation) > ubiquitin-ligase E3 activities > HECT-type E3 ligase activities > monomeric E3 ubiquitin ligase (HECT) (13):
- pp3c11_25020v3.1
- pp3c5_17090v3.1
- pp3c5_10300v3.1
- pp3c10_21040v3.1
- pp3c17_650v3.1
- pp3c7_8076v3.1
- pp3c17_16520v3.1
- pp3c5_10600v3.1
- pp3c7_8070v3.1
- pp3c12_560v3.1
- pp3c6_23490v3.1
- pp3c25_6380v3.1
- pp3c24_710v3.1
